Trehalose biosynthesis in Microvirga guangxiensis

Class: Glycan biosynthesis. Proteins placed by automatic annotation (unreviewed entries).

Member: trehalose-phosphatase (EC 3.1.3.12). Genes: SAMN02927923_01084 (A0A1G5ERN9)
  alpha,alpha-trehalose 6-phosphate + H2O = alpha,alpha-trehalose + phosphate [RHEA:23420]
Other members. Genes: SAMN02927923_02151 (A0A1G5I961)
